Glycerophospholipid metabolism in Bifidobacterium lemurum DSM 28807
Subsystem of EMBL GEMs Bifidobacterium lemurum DSM 28807, a genome-scale metabolic model of Bifidobacterium lemurum DSM 28807. It holds 36 reactions and 8 genes.
The model file names no subsystems; reactions are grouped by the subsystem or pathway that their identifiers have in BiGG, VMH, KEGG or MetaCyc, so a group may be only a fragment of its pathway.

1. 2-acyl-glycerophospho-ethanolamine acyltransferase (n-C12:0) (2AGPEAT120)
   2-Acyl-sn-glycero-3-phosphoethanolamine (n-C12:0) + ATP + Dodecanoate (n-C12:0) => AMP + Phosphatidylethanolamine (didodecanoyl, n-C12:0) + Diphosphate  (cytosol)

2. 2-acyl-glycerophospho-ethanolamine acyltransferase (n-C14:0) (2AGPEAT140)
   2-Acyl-sn-glycero-3-phosphoethanolamine (n-C14:0) + ATP + Tetradecanoate (n-C14:0) => AMP + Phosphatidylethanolamine (ditetradecanoyl, n-C14:0) + Diphosphate  (cytosol)

3. 2-acyl-glycerophospho-ethanolamine acyltransferase (n-C16:1) (2AGPEAT161)
   2-Acyl-sn-glycero-3-phosphoethanolamine (n-C16:1) + ATP + Hexadecenoate (n-C16:1) => AMP + Phosphatidylethanolamine (dihexadec-9enoyl, n-C16:1) + Diphosphate  (cytosol)

4. 2-acyl-glycerophospho-ethanolamine acyltransferase (n-C18:1) (2AGPEAT181)
   2-Acyl-sn-glycero-3-phosphoethanolamine (n-C18:1) + ATP + Octadecenoate (n-C18:1) => AMP + Phosphatidylethanolamine (dioctadec-11-enoyl, n-C18:1) + Diphosphate  (cytosol)

5. Aldose reductase (acetol) (ALR4x)
   Acetol + H+ + Nicotinamide adenine dinucleotide - reduced => (R)-Propane-1,2-diol + Nicotinamide adenine dinucleotide  (cytosol)
   Genes: WP_072723824.1

6. Lysophospholipase L2 (2-acylglycerophosphoethanolamine, n-C16:0) (LPLIPAL2E160), EC 3.1.1.5
   2-Acyl-sn-glycero-3-phosphoethanolamine (n-C16:0) + H2O => Sn-Glycero-3-phosphoethanolamine + H+ + Hexadecanoate (n-C16:0)  (cytosol)
   Genes: WP_072724306.1

7. Glycerophosphodiester phosphodiesterase (Glycerophosphoethanolamine) (GPDDA2), EC 3.1.4.46
   Sn-Glycero-3-phosphoethanolamine + H2O => Ethanolamine + Glycerol 3-phosphate + H+  (cytosol)
   Genes: WP_083570343.1 or WP_083570374.1

8. Glycerol-3-phosphate acyltransferase (C14:1) (G3PAT141), EC 2.3.1.15
   Glycerol 3-phosphate + Cis-tetradec-7-enoyl-[acyl-carrier protein] (n-C14:1) => 1-tetradec-7-enoyl-sn-glycerol 3-phosphate + Acyl carrier protein  (cytosol)

9. 1-tetradec-7-enoyl-sn-glycerol 3-phosphate O-acyltransferase (n-C14:1) (AGPAT141), EC 2.3.1.51
   1-tetradec-7-enoyl-sn-glycerol 3-phosphate + Cis-tetradec-7-enoyl-[acyl-carrier protein] (n-C14:1) => Acyl carrier protein + 1,2-ditetradec-7-enoyl-sn-glycerol 3-phosphate  (cytosol)

10. CDP-diacylglycerol synthetase (n-C14:1) (DASYN141), EC 2.7.7.41
   CTP + H+ + 1,2-ditetradec-7-enoyl-sn-glycerol 3-phosphate => CDP-1,2-ditetradec-7-enoylglycerol + Diphosphate  (cytosol)
   Genes: WP_072726119.1

11. Phosphatidylglycerol synthase (n-C14:1) (PGSA141)
   CDP-1,2-ditetradec-7-enoylglycerol + Glycerol 3-phosphate => CMP + H+ + Phosphatidylglycerophosphate (ditetradec-7-enoyl, n-C14:1)  (cytosol)
   Genes: WP_072726083.1

12. Glycerol-3-phosphate acyltransferase (C16:0) (G3PAT160), EC 2.3.1.15
   Glycerol 3-phosphate + Palmitoyl-ACP (n-C16:0ACP) => 1-hexadecanoyl-sn-glycerol 3-phosphate + Acyl carrier protein  (cytosol)

13. 1-hexadecanoyl-sn-glycerol 3-phosphate O-acyltransferase (n-C16:0) (AGPAT160), EC 2.3.1.51
   1-hexadecanoyl-sn-glycerol 3-phosphate + Palmitoyl-ACP (n-C16:0ACP) => Acyl carrier protein + 1,2-dihexadecanoyl-sn-glycerol 3-phosphate  (cytosol)
   Genes: WP_072725497.1

14. CDP-diacylglycerol synthetase (n-C16:0) (DASYN160), EC 2.7.7.41
   CTP + H+ + 1,2-dihexadecanoyl-sn-glycerol 3-phosphate => CDP-1,2-dihexadecanoylglycerol + Diphosphate  (cytosol)
   Genes: WP_072726119.1

15. Phosphatidylserine syntase (n-C16:0) (PSSA160), EC 2.7.8.8
   CDP-1,2-dihexadecanoylglycerol + L-Serine => CMP + H+ + Phosphatidylserine (dihexadecanoyl, n-C16:0)  (cytosol)

16. Phosphatidylserine decarboxylase (n-C16:0) (PSD160), EC 4.1.1.65
   H+ + Phosphatidylserine (dihexadecanoyl, n-C16:0) => CO2 + Phosphatidylethanolamine (dihexadecanoyl, n-C16:0)  (cytosol)

17. Glycerol-3-phosphate acyltransferase (C18:0) (G3PAT180), EC 2.3.1.15
   Glycerol 3-phosphate + Octadecanoyl-ACP (n-C18:0ACP) => 1-octadecanoyl-sn-glycerol 3-phosphate + Acyl carrier protein  (cytosol)

18. 1-octadecanoyl-sn-glycerol 3-phosphate O-acyltransferase (n-C18:0) (AGPAT180), EC 2.3.1.51
   1-octadecanoyl-sn-glycerol 3-phosphate + Octadecanoyl-ACP (n-C18:0ACP) => Acyl carrier protein + 1,2-dioctadecanoyl-sn-glycerol 3-phosphate  (cytosol)

19. CDP-diacylglycerol synthetase (n-C18:0) (DASYN180), EC 2.7.7.41
   CTP + H+ + 1,2-dioctadecanoyl-sn-glycerol 3-phosphate => CDP-1,2-dioctadecanoylglycerol + Diphosphate  (cytosol)
   Genes: WP_072726119.1

20. Phosphatidylserine syntase (n-C18:0) (PSSA180), EC 2.7.8.8
   CDP-1,2-dioctadecanoylglycerol + L-Serine => CMP + H+ + Phosphatidylserine (dioctadecanoyl, n-C18:0)  (cytosol)

21. Phosphatidylserine decarboxylase (n-C18:0) (PSD180), EC 4.1.1.65
   H+ + Phosphatidylserine (dioctadecanoyl, n-C18:0) => CO2 + Phosphatidylethanolamine (dioctadecanoyl, n-C18:0)  (cytosol)

22. Glycerol-3-phosphate dehydrogenase (NAD) (G3PD1), EC 1.1.1.94
   Glycerol 3-phosphate + Nicotinamide adenine dinucleotide <=> Dihydroxyacetone phosphate + H+ + Nicotinamide adenine dinucleotide - reduced  (cytosol)
   Genes: WP_072724706.1

23. Lysophospholipase L2 (2-acylglycerophosphoethanolamine, n-C18:0) (LPLIPAL2E180), EC 3.1.1.5
   2-Acyl-sn-glycero-3-phosphoethanolamine (n-C18:0) + H2O => Sn-Glycero-3-phosphoethanolamine + H+ + Octadecanoate (n-C18:0)  (cytosol)
   Genes: WP_072724306.1

24. Lysophospholipase L2 (2-acylglycerophosphoglycerol, n-C14:1) (LPLIPAL2G141)
   2-Acyl-sn-glycero-3-phosphoglycerol (n-C14:1) + H2O => Glycerophosphoglycerol + H+ + Tetradecenoate (n-C14:1)  (cytosol)
   Genes: WP_072724306.1

25. Glycerophosphodiester phosphodiesterase (Glycerophosphoglycerol) (GPDDA4), EC 3.1.4.46
   Glycerophosphoglycerol + H2O => Glycerol + Glycerol 3-phosphate + H+  (cytosol)
   Genes: WP_083570374.1

26. 2-acyl-glycerophospho-ethanolamine acyltransferase (n-C14:1) (2AGPEAT141)
   2-Acyl-sn-glycero-3-phosphoethanolamine (n-C14:1) + ATP + Tetradecenoate (n-C14:1) => AMP + Phosphatidylethanolamine (ditetradec-7-enoyl, n-C14:1) + Diphosphate  (cytosol)

27. 2-acyl-glycerophospho-glycerol acyltransferase (n-C14:1) (2AGPGAT141)
   2-Acyl-sn-glycero-3-phosphoglycerol (n-C14:1) + ATP + Tetradecenoate (n-C14:1) => AMP + Phosphatidylglycerol (ditetradec-7-enoyl, n-C14:1) + Diphosphate  (cytosol)

28. Phosphatidylglycerol phosphate phosphatase (periplasm, n-C14:1) (PGPP141pp)
   H2O + Phosphatidylglycerophosphate (ditetradec-7-enoyl, n-C14:1) => Phosphatidylglycerol (ditetradec-7-enoyl, n-C14:1) + Phosphate  (periplasm)

29. Phospholipase A1 (phosphatidylglycerol, n-C14:1) (periplasm) (PLIPA1G141pp)
   H2O + Phosphatidylglycerol (ditetradec-7-enoyl, n-C14:1) => 2-Acyl-sn-glycero-3-phosphoglycerol (n-C14:1) + H+ + Tetradecenoate (n-C14:1)  (periplasm)

30. Phospholipase A1 (phosphatidylethanolamine, n-C12:0) (periplasm) (PLIPA1E120pp)
   H2O + Phosphatidylethanolamine (didodecanoyl, n-C12:0) => 2-Acyl-sn-glycero-3-phosphoethanolamine (n-C12:0) + Dodecanoate (n-C12:0) + H+  (periplasm)

31. Phospholipase A1 (phosphatidylethanolamine, n-C14:0) (periplasm) (PLIPA1E140pp)
   H2O + Phosphatidylethanolamine (ditetradecanoyl, n-C14:0) => 2-Acyl-sn-glycero-3-phosphoethanolamine (n-C14:0) + H+ + Tetradecanoate (n-C14:0)  (periplasm)

32. Phospholipase A1 (phosphatidylethanolamine, n-C14:1) (periplasm) (PLIPA1E141pp)
   H2O + Phosphatidylethanolamine (ditetradec-7-enoyl, n-C14:1) => 2-Acyl-sn-glycero-3-phosphoethanolamine (n-C14:1) + H+ + Tetradecenoate (n-C14:1)  (periplasm)

33. Phospholipase A1 (phosphatidylethanolamine, n-C16:0) (periplasm) (PLIPA1E160pp), EC 3.1.1.32
   H2O + Phosphatidylethanolamine (dihexadecanoyl, n-C16:0) => 2-Acyl-sn-glycero-3-phosphoethanolamine (n-C16:0) + H+ + Hexadecanoate (n-C16:0)  (periplasm)

34. Phospholipase A1 (phosphatidylethanolamine, n-C16:1) (periplasm) (PLIPA1E161pp)
   H2O + Phosphatidylethanolamine (dihexadec-9enoyl, n-C16:1) => 2-Acyl-sn-glycero-3-phosphoethanolamine (n-C16:1) + H+ + Hexadecenoate (n-C16:1)  (periplasm)

35. Phospholipase A1 (phosphatidylethanolamine, n-C18:0) (periplasm) (PLIPA1E180pp), EC 3.1.1.32
   H2O + Phosphatidylethanolamine (dioctadecanoyl, n-C18:0) => 2-Acyl-sn-glycero-3-phosphoethanolamine (n-C18:0) + H+ + Octadecanoate (n-C18:0)  (periplasm)

36. Phospholipase A1 (phosphatidylethanolamine, n-C18:1) (periplasm) (PLIPA1E181pp)
   H2O + Phosphatidylethanolamine (dioctadec-11-enoyl, n-C18:1) => 2-Acyl-sn-glycero-3-phosphoethanolamine (n-C18:1) + H+ + Octadecenoate (n-C18:1)  (periplasm)